Heme biosynthesis in Cellulosimicrobium cellulans PSBB019

Genome GCF_002162335.1 (Actinomycetota); 12 of 14 orthologous groups present.

- GlnS, Glutamyl-tRNA synthetase (COG0008; EC 6.1.1.17): CBR64_RS01095 (WP_208863395.1, 500 aa)
  tRNA(Glu) + L-glutamate + ATP = L-glutamyl-tRNA(Glu) + AMP + diphosphate
- HemA, Glutamyl-tRNA reductase (COG0373; EC 1.2.1.70): CBR64_RS09720 (WP_087470745.1, 470 aa)
  (S)-4-amino-5-oxopentanoate + tRNA(Glu) + NADP(+) = L-glutamyl-tRNA(Glu) + NADPH + H(+)
- HemL, Glutamate-1-semialdehyde aminotransferase (COG0001; EC 5.4.3.8): CBR64_RS09690 (WP_087470740.1, 471 aa)
  (S)-4-amino-5-oxopentanoate = 5-aminolevulinate
- HemB, Delta-aminolevulinic acid dehydratase (porphobilinogen synthase) (COG0113; EC 4.2.1.24): CBR64_RS09695 (WP_244286348.1, 343 aa)
  2 5-aminolevulinate = porphobilinogen + 2 H2O + H(+)
- HemC, Porphobilinogen deaminase (COG0181; EC 2.5.1.61): CBR64_RS09705 (WP_087470742.1, 370 aa)
  4 porphobilinogen + H2O = hydroxymethylbilane + 4 NH4(+)
- HemD, Uroporphyrinogen-III synthase (COG1587; EC 4.2.1.75): CBR64_RS09700 (WP_087470741.1, 345 aa), CBR64_RS09860 (WP_087472693.1, 363 aa)
  hydroxymethylbilane = uroporphyrinogen III + H2O
- HemE, Uroporphyrinogen-III decarboxylase (COG0407; EC 4.1.1.37): CBR64_RS09715 (WP_087470744.1, 375 aa)
  uroporphyrinogen III + 4 H(+) = coproporphyrinogen III + 4 CO2
- HemN, Coproporphyrinogen III oxidase, SAM-dependent (COG0635; EC 1.3.98.3): CBR64_RS00395 (WP_087469292.1, 459 aa)
  coproporphyrinogen III + 2 S-adenosyl-L-methionine = protoporphyrinogen IX + 2 5'-deoxyadenosine + 2 L-methionine + 2 CO2
- FldA, Protoporphyrinogen IX dehydrogenase (menaquionone) (COG0716; EC 1.3.5.3): CBR64_RS09015 (WP_208863450.1, 181 aa), CBR64_RS15640 (WP_087471622.1, 180 aa)
  protoporphyrinogen IX + 3 a quinone = protoporphyrin IX + 3 a quinol
- HemY, Protoporphyrinogen IX oxidase (COG1232; EC 1.3.3.4): CBR64_RS09710 (WP_087470743.1, 491 aa)
  protoporphyrinogen IX + 3 O2 = protoporphyrin IX + 3 H2O2
- HemH, Protoheme ferro-lyase (ferrochelatase) (COG0276; EC 4.99.1.1): CBR64_RS02705 (WP_087472491.1, 405 aa)
- CysG2, Siroheme synthase (precorrin-2 oxidase/ferrochelatase domain) (COG1648; EC 1.3.1.76): CBR64_RS09855 (WP_087470765.1, 460 aa), CBR64_RS13995 (WP_087471373.1, 465 aa)
  precorrin-2 + NAD(+) = sirohydrochlorin + NADH + 2 H(+)
Not found in this genome: HemF (COG0408), HemJ (COG1981)
